Biosynthesis of unsaturated fatty acids - Sinorhizobium sp. CCBAU 05631
KEGG pathway sino01040
Organism: Sinorhizobium sp. CCBAU 05631 (Prokaryotes > Bacteria > Alphaproteobacteria > Sinorhizobium)
Projected from a reference pathway through KEGG orthologs, so not all of it need apply to this organism.
Class: Metabolism > Lipid metabolism

Reactions
- Palmitoyl-CoA => Hexadecanoic acid. Palmitoyl-CoA + H2O <=> CoA + Hexadecanoic acid (R01274, EC 3.1.2.2, 3.1.2.20, 3.1.2.-). Catalysed by acyl-CoA thioesterase I: SS05631_c36390; acyl-CoA thioesterase II: SS05631_c36110; acyl-CoA thioesterase: SS05631_c19200.

Compounds on the reference map, across all species
Palmitoyl-CoA; Arachidonate; Hexadecanoic acid; Stearoyl-CoA; Oleoyl-CoA; (9Z)-Octadecenoic acid; Oleoyl-[acyl-carrier protein]; Octadecanoic acid; Linoleate; Eicosanoyl-CoA; Linoleoyl-CoA; Arachidonyl-CoA; gamma-Linolenoyl-CoA; Dihomo-gamma-linolenate; 8,11,14-Eicosatrienoyl-CoA; Octadecanoyl-[acyl-carrier protein]; Hexadecanoyl-[acp]; Icosanoic acid; (6Z,9Z,12Z)-Octadecatrienoic acid; (9Z,12Z,15Z)-Octadecatrienoic acid; (5Z,8Z,11Z,14Z,17Z)-Icosapentaenoic acid; (4Z,7Z,10Z,13Z,16Z,19Z)-Docosahexaenoic acid; Docosanoic acid; Erucic acid; Tetracosanoic acid; (15Z)-Tetracosenoic acid; Linoleoyl-[acyl-carrier protein]; alpha-Linolenoyl-ACP; (9Z,12Z,15Z)-Octadecatrienoyl-CoA; (6Z,9Z,12Z,15Z)-Octadecatetraenoyl-CoA; (8Z,11Z,14Z,17Z)-Icosatetraenoyl-CoA; (5Z,8Z,11Z,14Z,17Z)-Icosapentaenoyl-CoA; (7Z,10Z,13Z,16Z,19Z)-Docosapentaenoyl-CoA; (9Z,12Z,15Z,18Z,21Z)-Tetracosapentaenoyl-CoA; (6Z,9Z,12Z,15Z,18Z,21Z)-Tetracosahexaenoyl-CoA; (4Z,7Z,10Z,13Z,16Z,19Z)-Docosahexaenoyl-CoA; (7Z,10Z,13Z,16Z)-Docosatetraenoyl-CoA; (9Z,12Z,15Z,18Z)-Tetracosatetraenoyl-CoA; (6Z,9Z,12Z,15Z,18Z)-Tetracosapentaenoyl-CoA; (4Z,7Z,10Z,13Z,16Z)-Docosapentaenoyl-CoA; (11Z,14Z,17Z)-Icosatrienoyl-CoA; (11Z,14Z)-Icosadienoyl-CoA; (7Z,10Z,13Z,16Z,19Z)-Docosapentaenoic acid; Icosatrienoic acid; Icosadienoic acid; Icosenoic acid; Adrenic acid; Docosanoyl-CoA; Tetracosanoyl-CoA; Icosenoyl-CoA; Docosenoyl-CoA; Tetracosenoyl-CoA; (13Z,16Z)-Docosadienoic acid; (13Z,16Z)-Docosadienoyl-CoA; Ximenoyl-CoA; Palmitoleoyl-CoA; Cerotoyl-CoA; Montanoyl-CoA; (6Z,9Z)-Octadecadienoyl-CoA; (8Z,11Z)-Icosadienoyl-CoA; (5Z,8Z,11Z)-Icosatrienoyl-CoA; (7Z,10Z,13Z)-Docosatrienoyl-CoA; Sapienoyl-CoA; cis-Vaccenoyl-CoA; Paullinoyl-CoA; (11Z,14Z,17Z,20Z,23Z)-Hexacosapentaenoyl-CoA; (13Z,16Z,19Z,22Z,25Z)-Octacosapentaenoyl-CoA; (8Z,11Z,14Z,17Z,20Z,23Z)-Hexacosahexaenoyl-CoA; (10Z,13Z,16Z,19Z,22Z,25Z)-Octacosahexaenoyl-CoA; (11Z,14Z,17Z,20Z)-Hexacosatetraenoyl-CoA; (13Z,16Z,19Z,22Z)-Octacosatetraenoyl-CoA; (8Z,11Z,14Z,17Z,20Z)-Hexacosapentaenoyl-CoA; (10Z,13Z,16Z,19Z,22Z)-Octacosapentaenoyl-CoA; (6Z,9Z)-Hexadecadienoyl-CoA
